Organism: Pterulicium gracile. Proteins placed by automatic annotation (unreviewed entries).

Sub-pathway: xanthine from guanine
Step 1 of 1: guanine deaminase (EC 3.5.4.3). Genes: BDV98DRAFT_546573 (A0A5C3QMN2)
  guanine + H2O + H(+) = xanthine + NH4(+) [RHEA:14665]

Pathway: guanine degradation (purine metabolism) in Pterulicium gracile.
